# Aminobenzoate degradation - Novosphingobium capsulatum
KEGG pathway ncp00627
Organism: Novosphingobium capsulatum (Prokaryotes > Bacteria > Alphaproteobacteria > Novosphingobium)
Genes are placed on KEGG's reference pathway by orthology. The organism may not use every step.
Only part of this genome's gene assignments is listed here.
Class: Metabolism > Xenobiotics biodegradation and metabolism

[Reactions]
* Anthranilate => Catechol. Anthranilate + Oxygen + NADH + H+ <=> Catechol + Ammonia + CO2 + NAD+ (R00823, EC 1.14.12.1). Catalysed by anthranilate 1,2-dioxygenase ferredoxin component: U0041_19080.
* Anthranilate => Catechol. Anthranilate + Oxygen + NADPH + H+ <=> Catechol + Ammonia + CO2 + NADP+ (R00825, EC 1.14.12.1). Catalysed by anthranilate 1,2-dioxygenase ferredoxin component: U0041_19080.
* 3,4-Dihydroxybenzoate => 4-Carboxy-2-hydroxymuconate semialdehyde. 3,4-Dihydroxybenzoate + Oxygen <=> 4-Carboxy-2-hydroxymuconate semialdehyde (R01632, EC 1.13.11.8). Catalysed by protocatechuate 4,5-dioxygenase, alpha chain: U0041_07860; protocatechuate 4,5-dioxygenase, beta chain: U0041_07865.
* 4-Hydroxyphenylglyoxylate => 4-Hydroxybenzaldehyde. 4-Hydroxyphenylglyoxylate <=> 4-Hydroxybenzaldehyde + CO2 (R02672, EC 4.1.1.7). Catalysed by benzoylformate decarboxylase: mdlC (U0041_10965).
* alpha-Oxo-benzeneacetic acid => Benzaldehyde. alpha-Oxo-benzeneacetic acid <=> Benzaldehyde + CO2 (R01764, EC 4.1.1.7). Catalysed by benzoylformate decarboxylase: mdlC.
* 3-O-Methylgallate => 2-Pyrone-4,6-dicarboxylate. 3-O-Methylgallate + Oxygen <=> 2-Pyrone-4,6-dicarboxylate + Methanol (R04280, EC 1.13.11.8). Catalysed by protocatechuate 4,5-dioxygenase, alpha chain: U0041_07860; protocatechuate 4,5-dioxygenase, beta chain: U0041_07865.
* Gallate => (1E)-4-Oxobut-1-ene-1,2,4-tricarboxylate. Gallate + Oxygen <=> (1E)-4-Oxobut-1-ene-1,2,4-tricarboxylate (R09565, EC 1.13.11.8). Catalysed by protocatechuate 4,5-dioxygenase, alpha chain: U0041_07860; protocatechuate 4,5-dioxygenase, beta chain: U0041_07865.
* 3-O-Methylgallate => 4-Carboxy-2-hydroxy-6-methoxy-6-oxohexa-2,4-dienoate. 3-O-Methylgallate + Oxygen <=> 4-Carboxy-2-hydroxy-6-methoxy-6-oxohexa-2,4-dienoate (R09272, EC 1.13.11.8). Catalysed by protocatechuate 4,5-dioxygenase, alpha chain: U0041_07860; protocatechuate 4,5-dioxygenase, beta chain: U0041_07865.
